Ubiquinone and other terpenoid-quinone biosynthesis - Mycolicibacterium sarraceniae
KEGG pathway msar00130
Organism: Mycolicibacterium sarraceniae (Prokaryotes > Bacteria > Actinomycetota > Mycolicibacterium)
Genes are placed on KEGG's reference pathway by orthology. The organism may not use every step.
Class: Metabolism > Metabolism of cofactors and vitamins

Ubiquinone (UQ), also called coenzyme Q, and plastoquinone (PQ) are electron carriers in oxidative phosphorylation and photosynthesis, respectively. The quinoid nucleus of ubiquinone is derived from the shikimate pathway; 4-hydroxybenzoate is directly formed from chorismate in bacteria, while it can be formed from either chorismate or tyrosine in yeast. The following biosynthesis of terpenoid moiety involves reactions of prenylation, decarboxylation, and three hydroxylations alternating with three methylations. The order of these reactions are somewhat different between bacteria and yeast. Phylloquinone (vitamin K1), menaquinone (vitamin K2), and tocopherol (vitamin E) are fat-soluble vitamins. Phylloquinone is a compound present in all photosynthetic plants serving as a cofactor for photosystem I-mediated electron transport. Menaquinone is an obligatory component of the electron-transfer pathway in bacteria.

Menaquinone biosynthesis, chorismate (+ polyprenyl-PP) => menaquinol (module M00116, partly present):
1. Chorismate <=> Isochorismate (R01717, EC 5.4.4.2). Catalysed by isochorismate synthase: MSAR_03560.
2. Isochorismate => 2-Succinyl-5-enolpyruvyl-6-hydroxy-3-cyclohexene-1-carboxylate. Isochorismate + 2-Oxoglutarate <=> 2-Succinyl-5-enolpyruvyl-6-hydroxy-3-cyclohexene-1-carboxylate + CO2 (R08165, EC 2.2.1.9). Catalysed by 2-succinyl-5-enolpyruvyl-6-hydroxy-3-cyclohexene-1-carboxylate synthase: menD (MSAR_23770).
3. 2-Succinyl-5-enolpyruvyl-6-hydroxy-3-cyclohexene-1-carboxylate => (1R,6R)-6-Hydroxy-2-succinylcyclohexa-2,4-diene-1-carboxylate. Reaction R08166. No gene is listed for this step.
4. (1R,6R)-6-Hydroxy-2-succinylcyclohexa-2,4-diene-1-carboxylate => 2-Succinylbenzoate. 2-Succinylbenzoate + H2O <=> (1R,6R)-6-Hydroxy-2-succinylcyclohexa-2,4-diene-1-carboxylate (R04031, EC 4.2.1.113). Catalysed by o-succinylbenzoate synthase: menC_1 (MSAR_23720), menC_2 (MSAR_40340).
5. 2-Succinylbenzoate => 2-Succinylbenzoyl-CoA. ATP + 2-Succinylbenzoate + CoA <=> AMP + Diphosphate + 2-Succinylbenzoyl-CoA (R04030, EC 6.2.1.26). Catalysed by o-succinylbenzoate---CoA ligase: menE (MSAR_23570).
6. 2-Succinylbenzoyl-CoA <=> 1,4-Dihydroxy-2-naphthoyl-CoA. 2-Succinylbenzoyl-CoA <=> 1,4-Dihydroxy-2-naphthoyl-CoA + H2O (R07263, EC 4.1.3.36). Catalysed by naphthoate synthase: menB (MSAR_23640).
7. 1,4-Dihydroxy-2-naphthoyl-CoA => 1,4-Dihydroxy-2-naphthoate. 1,4-Dihydroxy-2-naphthoyl-CoA + H2O <=> 1,4-Dihydroxy-2-naphthoate + CoA (R07262, EC 3.1.2.28). Catalysed by 1,4-dihydroxy-2-naphthoyl-CoA hydrolase: MSAR_16430, MSAR_39090.
8. 1,4-Dihydroxy-2-naphthoate + all-trans-Polyprenyl diphosphate => Demethylmenaquinol. all-trans-Polyprenyl diphosphate + 1,4-Dihydroxy-2-naphthoate <=> Demethylmenaquinol + Diphosphate + CO2 (R10757, EC 2.5.1.74). Catalysed by 1,4-dihydroxy-2-naphthoate polyprenyltransferase: menA (MSAR_23450).
9. Demethylmenaquinol => Menaquinol. Demethylmenaquinol + S-Adenosyl-L-methionine <=> Menaquinol + S-Adenosyl-L-homocysteine (R09736, EC 2.1.1.163). Catalysed by demethylmenaquinone methyltransferase / 2-methoxy-6-polyprenyl-1,4-benzoquinol methylase: menG (MSAR_23810).

Further reactions:
* 2-Methoxy-6-all-trans-polyprenyl-1,4-benzoquinol => 5-Methoxy-2-methyl-3-(all-trans-polyprenyl)benzene-1,4-diol. S-Adenosyl-L-methionine + 2-Methoxy-6-all-trans-polyprenyl-1,4-benzoquinol <=> S-Adenosyl-L-homocysteine + 5-Methoxy-2-methyl-3-(all-trans-polyprenyl)benzene-1,4-diol (R09737, EC 2.1.1.201). Catalysed by demethylmenaquinone methyltransferase / 2-methoxy-6-polyprenyl-1,4-benzoquinol methylase: menG.
* 2-Polyprenyl-6-methoxy-1,4-benzoquinone + S-Adenosyl-L-methionine <=> 2-Polyprenyl-3-methyl-6-methoxy-1,4-benzoquinone + S-Adenosyl-L-homocysteine (R08774). Catalysed by demethylmenaquinone methyltransferase / 2-methoxy-6-polyprenyl-1,4-benzoquinol methylase: menG.

Compounds on the reference map, across all species:
L-Tyrosine; 4-Hydroxybenzoate; p-Coumaroyl-CoA; Chorismate; Geranyl diphosphate; Geranylgeranyl diphosphate; Ubiquinol; Ubiquinone; trans-Cinnamate; Homogentisate; 4-Coumarate; Menaquinone; Isochorismate; 3-(4-Hydroxyphenyl)pyruvate; Phylloquinone; alpha-Tocopherol; gamma-Tocopherol; 2-Succinylbenzoate; 4-Hydroxybenzoyl-CoA; 2-Succinylbenzoyl-CoA; Phylloquinol; 1,4-Dihydroxy-2-naphthoate; (R)-3-(4-Hydroxyphenyl)lactate; 4-(beta-D-Glucosyloxy)benzoate; all-trans-Nonaprenyl diphosphate; Phytyl diphosphate; 2-Polyprenylphenol; (1R,6R)-6-Hydroxy-2-succinylcyclohexa-2,4-diene-1-carboxylate; Menaquinol; all-trans-Polyprenyl diphosphate; 4-Hydroxy-3-polyprenylbenzoate; Vitamin K1 epoxide; Spirodilactone; Geranylhydroquinone; 2-Phytyl-1,4-naphthoquinone; delta-Tocopherol; beta-Tocopherol; alpha-Tocotrienol; beta-Tocotrienol; gamma-Tocotrienol; delta-Tocotrienol; 1,4-Dihydroxy-2-naphthoyl-CoA; 2-Methyl-6-phytylquinol; 2,3-Dimethyl-5-phytylquinol; 2-Succinyl-5-enolpyruvyl-6-hydroxy-3-cyclohexene-1-carboxylate; Plastoquinol-9; Futalosine; Dehypoxanthine futalosine; Cyclic dehypoxanthine futalosine; 1,4-Dihydroxy-6-naphthoate; Shikonin; 2-Polyprenyl-6-hydroxyphenol; 2-Polyprenyl-6-methoxyphenol; 3,4-Dihydroxy-5-polyprenylbenzoate; 3-Methoxy-4-hydroxy-5-polyprenylbenzoate; 2-Polyprenyl-3-methyl-6-methoxy-1,4-benzoquinone; 2-Polyprenyl-3-methyl-5-hydroxy-6-methoxy-1,4-benzoquinone; 2-Methyl-6-solanyl-1,4-benzoquinol; Geranyl-hydroxybenzoate; 3''-Hydroxy-geranylhydroquinone; Deoxyshikonin; Dihydroechinofuran; Dihydroshikonofuran; Demethylmenaquinol; 2-Methoxy-6-all-trans-polyprenyl-1,4-benzoquinol; 5-Methoxy-2-methyl-3-(all-trans-polyprenyl)benzene-1,4-diol; 2,3-Epoxymenaquinone; 6-Geranylgeranyl-2-methylbenzene-1,4-diol; 6-Geranylgeranyl-2,3-dimethylbenzene-1,4-diol; 3-[(1-Carboxyvinyl)oxy]benzoate; 6-Amino-6-deoxyfutalosine; Demethylphylloquinol; 3-Demethylubiquinol; 2-Carboxy-1,4-naphthoquinone

Related pathways:
* Oxidative phosphorylation; Phenylalanine, tyrosine and tryptophan biosynthesis; Terpenoid backbone biosynthesis
